Organism: Streptomyces mangrovisoli. Proteins placed by automatic annotation (unreviewed entries).

Sub-pathway: D-fructose 6-phosphate from N-acetylneuraminate
Step 5 of 5: glucosamine-6-phosphate deaminase (EC 3.5.99.6). Genes: nagB (WN71_015030, A0A1J4P0S6)
  alpha-D-glucosamine 6-phosphate + H2O = beta-D-fructose 6-phosphate + NH4(+) [RHEA:12172]

Pathway: N-acetylneuraminate degradation (amino-sugar metabolism) in Streptomyces mangrovisoli.
